Transport reactions in Sus scrofa (part 7 of 18)
Subsystem of 9823 (GEMsforTrophicLevels), a genome-scale metabolic model of Sus scrofa. It holds 3934 reactions and 602 genes.

- methionine [extracellular] + Na+ [extracellular] + threonine [cytosol] => methionine [cytosol] + Na+ [cytosol] + threonine [extracellular]. HMR_5659, encoded by SLC7A5. PMID 14770309, 14770310.
- Na+ [extracellular] + threonine [cytosol] + tryptophan [extracellular] => Na+ [cytosol] + threonine [extracellular] + tryptophan [cytosol]. HMR_5674, encoded by SLC7A5. PMID 14770309, 14770310.
- lysine [extracellular] + tryptophan [cytosol] => lysine [cytosol] + tryptophan [extracellular]. HMR_5912, encoded by SLC3A1 and SLC7A9. PMID 14770309, 14770310.
- Na+ [extracellular] + phenylalanine [cytosol] + tryptophan [extracellular] => Na+ [cytosol] + phenylalanine [extracellular] + tryptophan [cytosol]. HMR_5667, encoded by SLC7A5. PMID 14770309, 14770310.
- ornithine [extracellular] + tryptophan [cytosol] => ornithine [cytosol] + tryptophan [extracellular]. HMR_5944, encoded by SLC3A1 and SLC7A9. PMID 14770309, 14770310.
- Na+ [extracellular] + tryptophan [extracellular] + tyrosine [cytosol] => Na+ [cytosol] + tryptophan [cytosol] + tyrosine [extracellular]. HMR_5668, encoded by SLC7A5. PMID 14770309, 14770310.
- histidine [extracellular] + tryptophan [cytosol] => histidine [cytosol] + tryptophan [extracellular]. HMR_5960, encoded by SLC3A1 and SLC7A9. PMID 14770309, 14770310.
- Na+ [extracellular] + proline [cytosol] + tryptophan [extracellular] => Na+ [cytosol] + proline [extracellular] + tryptophan [cytosol]. HMR_5671, encoded by SLC7A5. PMID 14770309, 14770310.
- chloride [extracellular] + Na+ [extracellular] + proline [extracellular] => chloride [cytosol] + Na+ [cytosol] + proline [cytosol]. HMR 9617, encoded by SLC6A7.
- lysine [extracellular] + proline [cytosol] => lysine [cytosol] + proline [extracellular]. HMR_5917, encoded by SLC3A1 and SLC7A9. PMID 14770309, 14770310.
- chloride [extracellular] + 2 Na+ [extracellular] + proline [extracellular] => chloride [cytosol] + 2 Na+ [cytosol] + proline [cytosol]. Transport of L-Proline by the Apical Imino Amino Acid Transporters, encoded by SLC6A20 and CLTRN. PMID 19657969, 15632147, 18195088, 18400692.
- arginine [extracellular] + proline [cytosol] => arginine [cytosol] + proline [extracellular]. HMR_5933, encoded by SLC3A1 and SLC7A9. PMID 14770309, 14770310.
- ornithine [extracellular] + proline [cytosol] => ornithine [cytosol] + proline [extracellular]. HMR_5949, encoded by SLC3A1 and SLC7A9. PMID 14770309, 14770310.
- histidine [extracellular] + proline [cytosol] => histidine [cytosol] + proline [extracellular]. HMR_5965, encoded by SLC3A1 and SLC7A9. PMID 14770309, 14770310.
- citrulline [extracellular] + proline [cytosol] => citrulline [cytosol] + proline [extracellular]. HMR_5981, encoded by SLC3A1 and SLC7A9. PMID 14770309, 14770310.
- glutamate [mitochondria] + proline [cytosol] => glutamate [cytosol] + proline [mitochondria]. HMR_4963, no gene assigned. PMID 11004451, 8898903.
- cystine [extracellular] + glutamate [cytosol] => cystine [cytosol] + glutamate [extracellular]. HMR_4931, encoded by SLC3A2 and SLC7A11. PMID 14770309, 14770310.
- glutamate [extracellular] + H+ [extracellular] + K+ [cytosol] + 3 Na+ [extracellular] => glutamate [cytosol] + H+ [cytosol] + K+ [extracellular] + 3 Na+ [cytosol]. HMR_4932, encoded by SLC1A7 or SLC1A1 or SLC1A2 or SLC1A6 or SLC1A3. PMID 14530974.
- ATP [cytosol] + glutamate [cytosol] + H2O [cytosol] => ADP [cytosol] + glutamate [extracellular] + H+ [cytosol] + Pi [cytosol]. HMR_5332, encoded by SLC17A7 or SLC17A6 or SLC17A8.
- glutamate [extracellular] + Na+ [extracellular] => glutamate [cytosol] + Na+ [cytosol]. HMR_5330, encoded by SLC1A7 or SLC1A1 or SLC25A20 or SLC1A2 or SLC1A6 or SLC1A3 or SLC6A19. PMID 10823827.
- aspartate [mitochondria] + glutamate [cytosol] + H+ [inner mitochondria] => aspartate [cytosol] + glutamate [mitochondria] + H+ [mitochondria]. HMR_3825, encoded by SLC25A13 or SLC25A12. PMID 14598172, 18406340.
- aspartate [cytosol] => aspartate [extracellular]. HMR_9737, no gene assigned.
- aspartate [extracellular] + Na+ [extracellular] => aspartate [cytosol] + Na+ [cytosol]. HMR_5328, encoded by SLC1A1 or SLC25A20 or SLC1A2 or SLC1A6 or SLC1A3. PMID 10823827.
- 3-sulfinoalanine [cytosol] + aspartate [mitochondria] <=> 3-sulfinoalanine [mitochondria] + aspartate [cytosol]. HMR_3863, encoded by SLC25A13 or SLC25A12.
- 3-sulfinoalanine [mitochondria] + glutamate [cytosol] + H+ [inner mitochondria] => 3-sulfinoalanine [cytosol] + glutamate [mitochondria] + H+ [mitochondria]. HMR 3864, encoded by SLC25A13 or SLC25A12.
- aspartate [extracellular] + H+ [extracellular] + K+ [cytosol] + 3 Na+ [extracellular] => aspartate [cytosol] + H+ [cytosol] + K+ [extracellular] + 3 Na+ [cytosol]. HMR_5447, encoded by SLC1A7 or SLC1A1 or SLC1A2 or SLC1A6 or SLC1A3. PMID 14530974.
- aspartate [extracellular] + Na+ [extracellular] + proline [cytosol] => aspartate [cytosol] + Na+ [cytosol] + proline [extracellular]. Aspartate Intake by System Asct-1 Transporter, encoded by SLC1A4. PMID 14502423, 11824937.
- glutamate [cytosol] + H+ [cytosol] => glutamate [mitochondria] + H+ [mitochondria]. HMR_5122, encoded by SLC25A22. PMID 14598172, 8132483.
- glutamate [cytosol] <=> glutamate [endoplasmic reticulum]. HMR_8888, no gene assigned.
- glutamate [cytosol] + orotate [extracellular] <=> glutamate [extracellular] + orotate [cytosol]. Orotate-Glutamate Antiport (EC 3.1.1.31), encoded by SLC22A7.
- glutamate [extracellular] + Na+ [extracellular] + proline [cytosol] => glutamate [cytosol] + Na+ [cytosol] + proline [extracellular]. Glutamate Intake by System Asct-1 Transporter, encoded by SLC1A4. PMID 14502423, 11824937.
- chloride [extracellular] + glutamate [extracellular] + Na+ [extracellular] => chloride [cytosol] + glutamate [cytosol] + Na+ [cytosol]. Glutamate Transport by B0At3, encoded by SLC6A18 and CLTRN.
- orotate [cytosol] <=> orotate [extracellular]. HMR_4875, no gene assigned. PMID 7419607.
- H+ [extracellular] + orotate [extracellular] => H+ [cytosol] + orotate [cytosol]. Orotate Transporter, no gene assigned. PMID 21749716.
- proline [mitochondria] + H+ [inner mitochondria] => H+ [mitochondria] + proline [cytosol]. HMR_5126, no gene assigned.
- proline [cytosol] + H+ [inner mitochondria] => H+ [mitochondria] + proline [mitochondria]. HMR_5125, no gene assigned. PMID 11004451.
- H+ [lysosome] + proline [lysosome] <=> H+ [cytosol] + proline [cytosol]. Transport of L-Proline   via Proton Symport, Reversible, Lysosomal (EC 1.14.11.2), encoded by SLC36A1. PMID 11390972, 11959859.
- proline [cytosol] => proline [mitochondria]. Transport of L-Proline, Mitochondrial (EC 1.5.99.8), no gene assigned.
- citrulline [extracellular] + tryptophan [cytosol] => citrulline [cytosol] + tryptophan [extracellular]. HMR_5976, encoded by SLC3A1 and SLC7A9. PMID 14770309, 14770310.
- Na+ [extracellular] + tryptophan [extracellular] + valine [cytosol] => Na+ [cytosol] + tryptophan [cytosol] + valine [extracellular]. HMR_5673, encoded by SLC7A5. PMID 14770309, 14770310.
- tryptophan [cytosol] + 3-hydroxy-L-kynurenine [extracellular] <=> 3-hydroxy-L-kynurenine [cytosol] + tryptophan [extracellular]. Transport of 3-Hydroxy-L-Kynurenine, encoded by SLC7A5.
- homoserine [cytosol] + Na+ [extracellular] + tryptophan [extracellular] => homoserine [extracellular] + Na+ [cytosol] + tryptophan [cytosol]. HMR_5675, encoded by SLC7A5. PMID 14770309, 14770310.
- isoleucine [cytosol] + Na+ [extracellular] + tryptophan [extracellular] => isoleucine [extracellular] + Na+ [cytosol] + tryptophan [cytosol]. HMR_5676, encoded by SLC7A5. PMID 14770309, 14770310.
- chloride [extracellular] + Na+ [extracellular] + tryptophan [extracellular] => chloride [cytosol] + Na+ [cytosol] + tryptophan [cytosol]. Tyrptophan Transport by B0At3, encoded by SLC6A18 and CLTRN.
- tyrosine [cytosol] + valine [extracellular] <=> tyrosine [extracellular] + valine [cytosol]. HMR_5546, encoded by SLC7A5. PMID 14770309, 14770310.
- tyrosine [cytosol] <=> tyrosine [extracellular]. HMR_5074, encoded by (SLC7A8 and SLC3A2) or SLC7A7 or SLC16A10 or SLC7A2 or SLC43A2 or SLC7A3 or SLC7A1 or SLC7A5 or SLC36A1 or SLC43A1. PMID 12930836, 16288981, 911815, 10049700, 10574970, 11389679, 11557028, 11564694, 12824232, 14574404.
- Na+ [extracellular] + tyrosine [extracellular] => Na+ [cytosol] + tyrosine [cytosol]. HMR_5318, encoded by SLC6A19.
- lysine [extracellular] + tyrosine [cytosol] => lysine [cytosol] + tyrosine [extracellular]. HMR_5914, encoded by SLC3A1 and SLC7A9. PMID 14770309, 14770310.
- chloride [extracellular] + Na+ [extracellular] + tyrosine [extracellular] => chloride [cytosol] + Na+ [cytosol] + tyrosine [cytosol]. Tyrosine Transport by B0At3, encoded by SLC6A18 and CLTRN.
- ornithine [extracellular] + tyrosine [cytosol] => ornithine [cytosol] + tyrosine [extracellular]. HMR_5946, encoded by SLC3A1 and SLC7A9. PMID 14770309, 14770310.
- histidine [extracellular] + tyrosine [cytosol] => histidine [cytosol] + tyrosine [extracellular]. HMR_5962, encoded by SLC3A1 and SLC7A9. PMID 14770309, 14770310.
- citrulline [extracellular] + tyrosine [cytosol] => citrulline [cytosol] + tyrosine [extracellular]. HMR_5978, encoded by SLC3A1 and SLC7A9. PMID 14770309, 14770310.
- tyrosine [cytosol] + H+ [inner mitochondria] => H+ [mitochondria] + tyrosine [mitochondria]. HMR_5099, no gene assigned. PMID 12930836, 16288981, 911815, 10049700, 10574970, 11389679, 11557028, 11564694, 12824232, 14574404.
- tyrosine [cytosol] => tyrosine [mitochondria]. Vesicular Transport, no gene assigned. PMID 10049700, 10574970, 11389679, 11557028, 11564694, 12824232, 12930836, 14574404, 16288981, 911815.
- glutamine [extracellular] + Na+ [extracellular] + valine [cytosol] => glutamine [cytosol] + Na+ [cytosol] + valine [extracellular]. HMR_5628, encoded by SLC7A5. PMID 14770309, 14770310.
- chloride [extracellular] + 2 Na+ [extracellular] + valine [extracellular] => chloride [cytosol] + 2 Na+ [cytosol] + valine [cytosol]. HMR_9598, encoded by SLC6A9.
- lysine [extracellular] + valine [cytosol] => lysine [cytosol] + valine [extracellular]. HMR_5919, encoded by SLC3A1 and SLC7A9. PMID 14770309, 14770310.
- chloride [extracellular] + Na+ [extracellular] + valine [extracellular] => chloride [cytosol] + Na+ [cytosol] + valine [cytosol]. Valine Transport by B0At3, encoded by SLC6A18 and CLTRN.
- arginine [extracellular] + valine [cytosol] => arginine [cytosol] + valine [extracellular]. HMR_5935, encoded by SLC3A1 and SLC7A9. PMID 14770309, 14770310.
- ornithine [extracellular] + valine [cytosol] => ornithine [cytosol] + valine [extracellular]. HMR_5951, encoded by SLC3A1 and SLC7A9. PMID 14770309, 14770310.
- histidine [extracellular] + valine [cytosol] => histidine [cytosol] + valine [extracellular]. HMR_5967, encoded by SLC3A1 and SLC7A9. PMID 14770309, 14770310.
- citrulline [extracellular] + valine [cytosol] => citrulline [cytosol] + valine [extracellular]. HMR_5983, encoded by SLC3A1 and SLC7A9. PMID 14770309, 14770310.
- valine [cytosol] + H+ [inner mitochondria] => H+ [mitochondria] + valine [mitochondria]. HMR_5118, no gene assigned.
- valine [cytosol] <=> valine [mitochondria]. Valine Reversible Mitochondrial Transport, no gene assigned. PMID 11004451.
- lysine [extracellular] + threonine [cytosol] => lysine [cytosol] + threonine [extracellular]. HMR_5920, encoded by SLC3A1 and SLC7A9. PMID 14770309, 14770310.
- arginine [extracellular] + threonine [cytosol] => arginine [cytosol] + threonine [extracellular]. HMR_5936, encoded by SLC3A1 and SLC7A9. PMID 14770309, 14770310.
- ornithine [extracellular] + threonine [cytosol] => ornithine [cytosol] + threonine [extracellular]. HMR_5952, encoded by SLC3A1 and SLC7A9. PMID 14770309, 14770310.
- histidine [extracellular] + threonine [cytosol] => histidine [cytosol] + threonine [extracellular]. HMR_5968, encoded by SLC3A1 and SLC7A9. PMID 14770309, 14770310.
- citrulline [extracellular] + threonine [cytosol] => citrulline [cytosol] + threonine [extracellular]. HMR_5984, encoded by SLC3A1 and SLC7A9. PMID 14770309, 14770310.
- threonine [cytosol] => threonine [mitochondria]. HMR_5117, no gene assigned. PMID 911815, 12930836, 16288981.
- homoserine [cytosol] + methionine [extracellular] + Na+ [extracellular] => homoserine [extracellular] + methionine [cytosol] + Na+ [cytosol]. HMR_5660, encoded by SLC7A5. PMID 14770309, 14770310.
- isoleucine [cytosol] + methionine [extracellular] + Na+ [extracellular] => isoleucine [extracellular] + methionine [cytosol] + Na+ [cytosol]. HMR_5661, encoded by SLC7A5. PMID 14770309, 14770310.
- chloride [extracellular] + methionine [extracellular] + 2 Na+ [extracellular] => chloride [cytosol] + methionine [cytosol] + 2 Na+ [cytosol]. HMR_9597, encoded by SLC6A9.
- chloride [extracellular] + methionine [extracellular] + Na+ [extracellular] => chloride [cytosol] + methionine [cytosol] + Na+ [cytosol]. Methionine Transport by B0At3, encoded by SLC6A18 and CLTRN.
- leucine [cytosol] + lysine [extracellular] => leucine [extracellular] + lysine [cytosol]. HMR_5916, encoded by SLC3A1 and SLC7A9. PMID 14770309, 14770310.
- leucine [cytosol] + ornithine [extracellular] => leucine [extracellular] + ornithine [cytosol]. HMR_5948, encoded by SLC3A1 and SLC7A9. PMID 14770309, 14770310.
- histidine [extracellular] + leucine [cytosol] => histidine [cytosol] + leucine [extracellular]. HMR_5964, encoded by SLC3A1 and SLC7A9. PMID 14770309, 14770310.
- citrulline [extracellular] + leucine [cytosol] => citrulline [cytosol] + leucine [extracellular]. HMR_5980, encoded by SLC3A1 and SLC7A9. PMID 14770309, 14770310.
- leucine [cytosol] + H+ [inner mitochondria] => H+ [mitochondria] + leucine [mitochondria]. HMR_5109, no gene assigned.
- leucine [cytosol] <=> leucine [mitochondria]. Transport of L-Leucine, Mitochondrial (EC 1.1.1.28), no gene assigned. PMID 11004451.
- L-dopa [extracellular] + leucine [cytosol] => L-dopa [cytosol] + leucine [extracellular]. Transport of 3, 4-Dihydroxy-L-Phenylalanine by Lat1 in Association with 4F2Hc, Across the Apical Surface of the Membranes, encoded by SLC3A2 and SLC7A5. PMID 19035290, 12634921, 11901210.
- L-dopa [cytosol] <=> L-dopa [extracellular]. HMR_8081, encoded by SLC16A10.
- cystine [extracellular] + leucine [cytosol] => cystine [cytosol] + leucine [extracellular]. Transport of L-Cystine in Exchange of L-Leucine by B0, +At Transporter, encoded by SLC3A1 and SLC7A9. PMID 10958334, 19184091, 18195088, 11546643.
- H2O + Leucylleucine <=> 2 leucine in the cytosol. Hydrolysis of Leucylleucine (EC 3.4.13), encoded by LAP3. PMID 1908238, 1931152.
- lysine [extracellular] + phenylalanine [cytosol] => lysine [cytosol] + phenylalanine [extracellular]. HMR_5913, encoded by SLC3A1 and SLC7A9. PMID 14770309, 14770310.
- ornithine [extracellular] + phenylalanine [cytosol] => ornithine [cytosol] + phenylalanine [extracellular]. HMR_5945, encoded by SLC3A1 and SLC7A9. PMID 14770309, 14770310.
- histidine [extracellular] + phenylalanine [cytosol] => histidine [cytosol] + phenylalanine [extracellular]. HMR_5961, encoded by SLC3A1 and SLC7A9. PMID 14770309, 14770310.
- citrulline [extracellular] + phenylalanine [cytosol] => citrulline [cytosol] + phenylalanine [extracellular]. HMR_5977, encoded by SLC3A1 and SLC7A9. PMID 14770309, 14770310.
- phenylalanine [cytosol] + H+ [inner mitochondria] => H+ [mitochondria] + phenylalanine [mitochondria]. HMR_5115, no gene assigned.
- phenylalanine [mitochondria] + H+ [inner mitochondria] => H+ [mitochondria] + phenylalanine [cytosol]. HMR_5116, no gene assigned.
- isoleucine [cytosol] + lysine [extracellular] => isoleucine [extracellular] + lysine [cytosol]. HMR_5922, encoded by SLC3A1 and SLC7A9. PMID 14770309, 14770310.
- arginine [extracellular] + isoleucine [cytosol] => arginine [cytosol] + isoleucine [extracellular]. HMR_5938, encoded by SLC3A1 and SLC7A9. PMID 14770309, 14770310.
- isoleucine [cytosol] + ornithine [extracellular] => isoleucine [extracellular] + ornithine [cytosol]. HMR_5954, encoded by SLC3A1 and SLC7A9. PMID 14770309, 14770310.
- histidine [extracellular] + isoleucine [cytosol] => histidine [cytosol] + isoleucine [extracellular]. HMR_5970, encoded by SLC3A1 and SLC7A9. PMID 14770309, 14770310.
- citrulline [extracellular] + isoleucine [cytosol] => citrulline [cytosol] + isoleucine [extracellular]. HMR_5986, encoded by SLC3A1 and SLC7A9. PMID 14770309, 14770310.
- isoleucine [cytosol] + H+ [inner mitochondria] => H+ [mitochondria] + isoleucine [mitochondria]. HMR_5107, no gene assigned.
- isoleucine [cytosol] <=> isoleucine [mitochondria]. Transport of Isoleucine, Mitochondrial (EC 1.1.1.42), no gene assigned. PMID 11004451.
- homoserine [cytosol] + lysine [extracellular] => homoserine [extracellular] + lysine [cytosol]. HMR_5921, encoded by SLC3A1 and SLC7A9. PMID 14770309, 14770310.
- arginine [extracellular] + homoserine [cytosol] => arginine [cytosol] + homoserine [extracellular]. HMR_5937, encoded by SLC3A1 and SLC7A9. PMID 14770309, 14770310.
- homoserine [cytosol] + ornithine [extracellular] => homoserine [extracellular] + ornithine [cytosol]. HMR_5953, encoded by SLC3A1 and SLC7A9. PMID 14770309, 14770310.
- histidine [extracellular] + homoserine [cytosol] => histidine [cytosol] + homoserine [extracellular]. HMR_5969, encoded by SLC3A1 and SLC7A9. PMID 14770309, 14770310.
- citrulline [extracellular] + homoserine [cytosol] => citrulline [cytosol] + homoserine [extracellular]. HMR_5985, encoded by SLC3A1 and SLC7A9. PMID 14770309, 14770310.
- homoserine [mitochondria] <=> homoserine [cytosol]. Transport of L-Homoserine, Mitochondrial, no gene assigned.
- sarcosine [cytosol] <=> sarcosine [extracellular]. HMR_4982, no gene assigned. PMID 11004451, 4684694, 5096515, 7388024.
- sarcosine [cytosol] <=> sarcosine [mitochondria]. HMR_8731, no gene assigned.
- sarcosine [cytosol] <=> sarcosine [peroxisome]. HMR_3850, no gene assigned.
- glycine [extracellular] + H+ [extracellular] => glycine [cytosol] + H+ [cytosol]. HMR_6371, encoded by SLC36A2 or SLC36A4 or SLC36A1 or SLC36A3. PMID 12748860.
- glycine [extracellular] + H+ [cytosol] + Na+ [extracellular] => glycine [cytosol] + H+ [extracellular] + Na+ [cytosol]. HMR_9606, encoded by SLC38A5.
- chloride [extracellular] + glycine [extracellular] + Na+ [extracellular] => chloride [cytosol] + glycine [cytosol] + Na+ [cytosol]. HMR_9616, encoded by SLC6A5 or SLC6A9.
- asparagine [cytosol] + lysine [extracellular] => asparagine [extracellular] + lysine [cytosol]. HMR_5918, encoded by SLC3A1 and SLC7A9. PMID 14770309, 14770310.
- chloride [extracellular] + lysine [extracellular] + 2 Na+ [extracellular] => chloride [cytosol] + lysine [cytosol] + 2 Na+ [cytosol]. HMR_9596, encoded by SLC6A9.
- cysteine [cytosol] + histidine [extracellular] => cysteine [extracellular] + histidine [cytosol]. HMR_5963, encoded by SLC3A1 and SLC7A9. PMID 14770309, 14770310.
- asparagine [cytosol] + histidine [extracellular] => asparagine [extracellular] + histidine [cytosol]. HMR_5966, encoded by SLC3A1 and SLC7A9. PMID 14770309, 14770310.
- H+ [cytosol] + histidine [extracellular] + Na+ [extracellular] => H+ [extracellular] + histidine [cytosol] + Na+ [cytosol]. HMR_6384, encoded by SLC38A2 or SLC38A5. PMID 12845534.
- chloride [extracellular] + histidine [extracellular] + 2 Na+ [extracellular] => chloride [cytosol] + histidine [cytosol] + 2 Na+ [cytosol]. HMR 9593, encoded by SLC6A9.
- citrulline [extracellular] + cysteine [cytosol] => citrulline [cytosol] + cysteine [extracellular]. HMR_5979, encoded by SLC3A1 and SLC7A9. PMID 14770309, 14770310.
- asparagine [cytosol] + citrulline [extracellular] => asparagine [extracellular] + citrulline [cytosol]. HMR_5982, encoded by SLC3A1 and SLC7A9. PMID 14770309, 14770310.
- ornithine [extracellular] => ornithine [cytosol]. HMR_5094, encoded by SLC7A2 or SLC7A3 or SLC38A4 or SLC7A1. PMID 14770310, 11004451, 15465786, 16082501, 17466261, 7718542, 10049700, 10072483, 10391915, 10574970, 11311135, 11389679, 11557028, 11564694, 11742812, 11827462, 12117417, 12824232, 14574404, 7690540, 9751058, 9759917, 12883891, 16288981, 1904693, 4424190, 6432599, 9868191.
- cysteine [cytosol] + ornithine [extracellular] => cysteine [extracellular] + ornithine [cytosol]. HMR_5947, encoded by SLC3A1 and SLC7A9. PMID 14770309, 14770310.
- asparagine [cytosol] + ornithine [extracellular] => asparagine [extracellular] + ornithine [cytosol]. HMR_5950, encoded by SLC3A1 and SLC7A9. PMID 14770309, 14770310.
- glutamine [extracellular] + H+ [cytosol] + Na+ [extracellular] => glutamine [cytosol] + H+ [extracellular] + Na+ [cytosol]. HMR_6380, encoded by SLC38A2 or SLC38A5 or SLC38A4. PMID 12845534.
- chloride [extracellular] + glutamine [extracellular] + Na+ [extracellular] => chloride [cytosol] + glutamine [cytosol] + Na+ [cytosol]. Glutamine Transport by B0At3, encoded by SLC6A18 and CLTRN.
- arginine [extracellular] + asparagine [cytosol] => arginine [cytosol] + asparagine [extracellular]. HMR_5934, encoded by SLC3A1 and SLC7A9. PMID 14770309, 14770310.
- arginine [extracellular] + chloride [extracellular] + 2 Na+ [extracellular] => arginine [cytosol] + chloride [cytosol] + 2 Na+ [cytosol]. HMR_9592, encoded by SLC6A9.
- arginine [extracellular] + chloride [extracellular] + Na+ [extracellular] => arginine [cytosol] + chloride [cytosol] + Na+ [cytosol]. Arginine Transport by B0At3, encoded by SLC6A18 and CLTRN.
- arginine [extracellular] + putrescine [cytosol] => arginine [cytosol] + putrescine [extracellular]. Putrescine Export via Putrescine/Arginine Exchanger (EC 3.6.3.44), encoded by SLC7A7 and SLC3A2.
- putrescine [extracellular] <=> putrescine [cytosol]. Diffusion of Putriscine into the Endothelial Cells, no gene assigned. PMID 9505881, 11564949.
- putrescine [cytosol] <=> putrescine [mitochondria]. HMR_4959, no gene assigned. PMID 1526979.
- arginine [extracellular] + N1-acetylspermidine [cytosol] => arginine [cytosol] + N1-acetylspermidine [extracellular]. Transport by Y+Lat-2 into Extracellular Space, encoded by SLC3A2. PMID 18660501.
- cysteine [cytosol] => cysteine [mitochondria]. HMR_5121, no gene assigned. PMID 911815, 12930836, 16288981.
- asparagine [cytosol] => asparagine [mitochondria]. HMR_5096, no gene assigned. PMID 11452978.
- alanine [extracellular] + H+ [extracellular] => alanine [cytosol] + H+ [cytosol]. HMR_6372, encoded by SLC36A2 or SLC36A4 or SLC36A1 or SLC36A3. PMID 12748860.
- alanine [extracellular] + H+ [cytosol] + Na+ [extracellular] => alanine [cytosol] + H+ [extracellular] + Na+ [cytosol]. HMR 9605, encoded by SLC38A5.
- alanine [extracellular] + Na+ [extracellular] + trans-4-hydroxy-L-proline [cytosol] => alanine [cytosol] + Na+ [cytosol] + trans-4-hydroxy-L-proline [extracellular]. Transport of Hydroxy-Proline, encoded by SLC1A4. PMID 14502423, 17475673.
- chloride [extracellular] + 2 Na+ [extracellular] + trans-4-hydroxy-L-proline [extracellular] => chloride [cytosol] + 2 Na+ [cytosol] + trans-4-hydroxy-L-proline [cytosol]. Transport of L-Oh-Proline by the Apical Imino Amino Acid Transporters in Kidney And Intestine, encoded by SLC6A20 and CLTRN. PMID 19657969, 15632147, 18195088, 18400692, 19184091.
- trans-4-hydroxy-L-proline [extracellular] <=> trans-4-hydroxy-L-proline [mitochondria]. Transport of Trans-4-Hydroxy-L-Proline, no gene assigned.
- alanine [extracellular] + chloride [extracellular] + Na+ [extracellular] => alanine [cytosol] + chloride [cytosol] + Na+ [cytosol]. Alanine Transport by B0At3, encoded by SLC6A18 and CLTRN.
- beta-alanine [extracellular] + chloride [extracellular] + 2 Na+ [extracellular] => beta-alanine [cytosol] + chloride [cytosol] + 2 Na+ [cytosol]. HMR_9601, encoded by SLC6A6 or SLC6A9.
- ATP [cytosol] + 3 beta-alanine [cytosol] + H2O [cytosol] => ADP [cytosol] + 3 beta-alanine [extracellular] + H+ [cytosol] + Pi [cytosol]. HMR_7736, encoded by SLC32A1.
- beta-alanine [extracellular] => beta-alanine [cytosol]. HMR_4952, no gene assigned. PMID 10721894, 11787643, 12269802, 12504794, 16955229, 17401668, 18599538, 3132542, 487087, 551321, 6418146, 7731061, 8010975, 8382624, 8654117, 8899554, 911815, 917262.
- beta-alanine [cytosol] <=> beta-alanine [mitochondria]. HMR_4953, no gene assigned. PMID 10721894, 11787643, 12269802, 12504794, 16955229, 17401668, 18599538, 3132542, 487087, 551321, 6418146, 7731061, 8010975, 8382624, 8654117, 8899554, 911815, 917262.
- ATP [cytosol] + beta-alanine [cytosol] + H2O [cytosol] => ADP [cytosol] + beta-alanine [extracellular] + H+ [cytosol] + Pi [cytosol]. B-Alanine Secretion via Secretory Vesicle (ATP Driven) (EC 2.3.1.65), encoded by SLC32A1. PMID 12750892, 15383652.
- beta-alanine [extracellular] + 2 chloride [extracellular] + 3 Na+ [extracellular] => beta-alanine [cytosol] + 2 chloride [cytosol] + 3 Na+ [cytosol]. HMR 9602, encoded by SLC6A12.
- beta-alanine [extracellular] + H+ [extracellular] => beta-alanine [cytosol] + H+ [cytosol]. Transport of Beta Alanine by Pat1 in Renal And Intestinal Cells, encoded by SLC36A1. PMID 17123464, 18400692, 15345686, 18195088.
- betaine [extracellular] + 2 chloride [extracellular] + 3 Na+ [extracellular] => betaine [cytosol] + 2 chloride [cytosol] + 3 Na+ [cytosol]. HMR 9603, encoded by SLC6A12.
- 4-aminobutyrate [extracellular] + chloride [extracellular] + 2 Na+ [extracellular] => 4-aminobutyrate [cytosol] + chloride [cytosol] + 2 Na+ [cytosol]. HMR 9613, encoded by SLC6A1 or SLC6A13 or SLC6A11.
- chloride [extracellular] + choline [extracellular] + Na+ [extracellular] => chloride [cytosol] + choline [cytosol] + Na+ [cytosol]. HMR 9620, encoded by SLC5A7.
- choline [cytosol] <=> choline [extracellular]. HMR_4954, encoded by SLC44A4 or SLC44A5 or SLC22A2 or SLC22A1 or SLC44A1 or SLC44A3 or SLC44A2. PMID 16636297, 18632827, 8707261.
- choline [extracellular] + Na+ [extracellular] => choline [cytosol] + Na+ [cytosol]. HMR_7734, encoded by SLC5A7.
- choline [cytosol] <=> choline [mitochondria]. HMR_8657, no gene assigned.
- choline [cytosol] <=> choline [nucleus]. HMR_8361, no gene assigned.
- choline [cytosol] <=> choline [Golgi apparatus]. HMR_8524, no gene assigned.
- choline [cytosol] <=> choline [endoplasmic reticulum]. HMR_8526, no gene assigned.
- 2 chloride [extracellular] + H2O [cytosol] => 2 chloride [cytosol] + H2O [extracellular]. Chloride Transport via Hydroxide Antiport (2:1) (EC 2.7.3.2), encoded by SLC26A6. PMID 12759755.
- chloride [extracellular] + Na+ [extracellular] + taurine [extracellular] => chloride [cytosol] + Na+ [cytosol] + taurine [cytosol]. Neurotransmitter:Sodium Symporter (Nss) Tcdb:2.A.22.3.3 (EC 2.3.1.86), encoded by SLC6A6. PMID 12719981.
- taurine [cytosol] <=> taurine [peroxisome]. HMR_4986, encoded by SLC6A6.
- Na+ [cytosol] + taurine [cytosol] <=> Na+ [peroxisome] + taurine [peroxisome]. HMR_5452, encoded by SLC6A6.
- taurine [cytosol] => taurine [extracellular]. Secretion of Taurine, no gene assigned. PMID 14992263.
- 2 Na+ [extracellular] + taurine [extracellular] => 2 Na+ [cytosol] + taurine [cytosol]. HMR_5451, encoded by SLC6A6.
- H+ [extracellular] + taurine [extracellular] => H+ [cytosol] + taurine [cytosol]. Transport of Taurine by Pat1, encoded by SLC36A1. PMID 19074966, 18195088, 18400692, 15345686, 17123464.
- chloride [extracellular] + 2 Na+ [extracellular] + guanidinoacetate [extracellular] => chloride [cytosol] + guanidinoacetate [cytosol] + 2 Na+ [cytosol]. Transport of Guanidinoacetic Acid, no gene assigned.
- guanidinoacetate [extracellular] <=> guanidinoacetate [cytosol]. Transport of Guanidinoacetic Acid, no gene assigned.
- L-cysteate [cytosol] => L-cysteate [mitochondria]. Transport of L-Cysteate, Diffusion, no gene assigned.
- prostaglandin G2 [cytosol] <=> prostaglandin G2 [extracellular]. HMR_6272, encoded by LOC100737875 or LOC100513779 or SLC22A10. PMID 12883891, 12856180, 11023036, 1554704, 18021224, 4553030, 793184, 8725559, 8781017, 12739169.
- prostaglandin G2 [cytosol] <=> prostaglandin G2 [endoplasmic reticulum]. HMR 1306, no gene assigned.
- prostaglandin F2beta [cytosol] <=> prostaglandin F2beta [extracellular]. HMR_6271, encoded by LOC100737875 or LOC100513779 or SLC22A10. PMID 12883891, 12856180, 11023036, 1554704, 18021224, 4553030, 793184, 8725559, 8781017, 12739169.
- prostaglandin F1alpha [cytosol] <=> prostaglandin F1alpha [extracellular]. HMR_6270, encoded by LOC100737875 or LOC100513779 or SLC22A10. PMID 12883891, 12856180, 11023036, 1554704, 18021224, 4553030, 793184, 8725559, 8781017, 12739169.
- estrone 3-sulfate [extracellular] => estrone 3-sulfate [cytosol]. HMR_6248, encoded by SLCO2B1. PMID 12883891, 12856180, 11023036, 1554704, 18021224, 4553030, 793184, 8725559, 8781017, 12739169.
- estrone 3-sulfate [extracellular] + 2 Na+ [extracellular] => estrone 3-sulfate [cytosol] + 2 Na+ [cytosol]. HMR_7946, encoded by SLC10A1 or SLC10A2.
- ATP [cytosol] + estrone 3-sulfate [extracellular] + H2O [cytosol] => ADP [cytosol] + estrone 3-sulfate [cytosol] + H+ [cytosol] + Pi [cytosol]. Estrone-Sulphate Transport by ABCa8, encoded by ABCA8.
- ATP [cytosol] + glutathionyl-leukotriene C4 [cytosol] + H2O [cytosol] => ADP [cytosol] + glutathionyl-leukotriene C4 [extracellular] + H+ [cytosol] + Pi [cytosol]. HMR_5443, encoded by ENSSSCG00000011782.
- arachidonate [extracellular] + Na+ [extracellular] => arachidonate [cytosol] + Na+ [cytosol]. HMR_8943 (EC 6.2.1.-), encoded by SLC27A4 or SLC27A3 or SLC27A1 or SLC27A6.
- arachidonate [extracellular] + ATP [cytosol] + CoA [cytosol] => AMP [cytosol] + arachidonyl-CoA [cytosol] + PPi [cytosol]. Arachidonate (N-C18:1) Transport by FATP, encoded by SLC27A4 or SLC27A1.
- arachidonyl-CoA [cytosol] + ATP [cytosol] + H2O [cytosol] => ADP [cytosol] + arachidonyl-CoA [peroxisome] + H+ [cytosol] + Pi [cytosol]. HMR_3014, encoded by SLC6A8 or BCAP31 or PNCK or DUSP9 or ABCD1 or PLXNB3 or IDH3G or SSR4 or PDZD4 or L1CAM or SRPK3. PMID 18619829.
- arachidonyl-CoA [cytosol] <=> arachidonyl-CoA [peroxisome]. Fatty Acid Intracellular Transport (EC 2.3.1.21), no gene assigned.
- cholate [extracellular] + 2 Na+ [extracellular] => cholate [cytosol] + 2 Na+ [cytosol]. HMR_8660, encoded by SLC10A1 or SLC10A2.
- cholate [mitochondria] => cholate [cytosol]. Cholate Coenzyme A Ligase (EC 6.2.1.7), encoded by SLC27A2 or SLC27A5. PMID 12543708.
- 5beta-cholestane-3alpha,7alpha-diol [cytosol] <=> 5beta-cholestane-3alpha,7alpha-diol [mitochondria]. HMR_1679, no gene assigned. PMID 12543708.
- 3alpha,7alpha-dihydroxy-5beta-cholestanate [cytosol] <=> 3alpha,7alpha-dihydroxy-5beta-cholestanate [mitochondria]. HMR_1694 (EC 2.3.1.176, 2.3.1.16), encoded by ACAA2 or MYO5B or HADHB or ACAA1. PMID 12543708.
- 3alpha,7alpha-dihydroxy-5beta-cholestanate [mitochondria] <=> 3alpha,7alpha-dihydroxy-5beta-cholestanate [peroxisome]. Lipid, Flip-Flop Intracellular Transport (EC 4.1.1.34), no gene assigned. PMID 12840657.
- 3alpha,7alpha-dihydroxy-5beta-cholestanate [cytosol] <=> 3alpha,7alpha-dihydroxy-5beta-cholestanate [endoplasmic reticulum]. HMR_1695, no gene assigned. PMID 12543708.
- 3alpha,7alpha-dihydroxy-5beta-cholestanate [cytosol] + ATP [cytosol] + H2O [cytosol] => 3alpha,7alpha-dihydroxy-5beta-cholestanate [peroxisome] + ADP [cytosol] + H+ [cytosol] + Pi [cytosol]. HMR_1696, encoded by ENSSSCG00000028620. PMID 17173541.
- 25(R)DHCA-CoA [cytosol] <=> 25(R)DHCA-CoA [peroxisome]. HMR 1701, no gene assigned. PMID 12543708.
- 25(R)DHCA-CoA [endoplasmic reticulum] + 2 ATP [endoplasmic reticulum] + 2 H2O [endoplasmic reticulum] => 25(R)DHCA-CoA [peroxisome] + 2 ADP [endoplasmic reticulum] + 2 H+ [endoplasmic reticulum] + 2 Pi [endoplasmic reticulum]. HMR_1702, no gene assigned. PMID 12543708, 17034878.
- chenodeoxycholoyl-CoA [cytosol] <=> chenodeoxycholoyl-CoA [peroxisome]. HMR_1717, no gene assigned. PMID 10884298, 6469982.
- chenodeoxycholoyl-CoA [cytosol] <=> chenodeoxycholoyl-CoA [endoplasmic reticulum]. HMR_1725, no gene assigned. PMID 10884298, 6469982.
- 5beta-cholestan-3alpha,7alpha,12alpha,24(S)-tetrol [cytosol] => 5beta-cholestan-3alpha,7alpha,12alpha,24(S)-tetrol [mitochondria]. HMR 1744, no gene assigned. PMID 12543708.
- 5beta-cholestan-3alpha,7alpha,24(S)-triol [cytosol] => 5beta-cholestan-3alpha,7alpha,24(S)-triol [mitochondria]. HMR 1745, no gene assigned. PMID 12543708.
- tetraHCA [mitochondria] => tetraHCA [cytosol]. HMR 1752, no gene assigned. PMID 12543708.
- 3,7,24THCA [mitochondria] => 3,7,24THCA [cytosol]. HMR 1753, no gene assigned. PMID 12543708.
- 25(R)TetraHCA-CoA [cytosol] => 25(R)TetraHCA-CoA [peroxisome]. HMR 1758, no gene assigned. PMID 12543708.
- 3,7,24THCA-CoA [cytosol] => 3,7,24THCA-CoA [peroxisome]. HMR 1759, no gene assigned. PMID 12543708.
- 27-hydroxycholesterol [cytosol] <=> 27-hydroxycholesterol [mitochondria]. HMR 1764, no gene assigned.
- 5beta-cholestane-3alpha,7alpha,12alpha,26-tetrol [cytosol] <=> 5beta-cholestane-3alpha,7alpha,12alpha,26-tetrol [mitochondria]. HMR_1772, no gene assigned. PMID 12543708.
- 5beta-cholestane-3alpha,7alpha,26-triol [cytosol] => 5beta-cholestane-3alpha,7alpha,26-triol [mitochondria]. HMR_1774, no gene assigned. PMID 12543708.
- chenodiol [cytosol] <=> chenodiol [endoplasmic reticulum]. HMR_1854, no gene assigned. PMID 15975683.
- 2 ATP [peroxisome] + 2 H2O [peroxisome] + taurocholate [peroxisome] => 2 ADP [peroxisome] + 2 H+ [peroxisome] + 2 Pi [peroxisome] + taurocholate [extracellular]. HMR_1857, no gene assigned. PMID 12663868, 14716480, 15209530, 15297262, 1599411, 17416343, 9068608.
- Na+ [extracellular] + taurocholate [extracellular] => Na+ [cytosol] + taurocholate [cytosol]. HMR_1855, encoded by SLC10A1. PMID 6469982.
- taurocholate [extracellular] <=> taurocholate [cytosol]. Bile Acid Intracellular Transport (EC 6.2.1.5), no gene assigned.
- taurocholate [peroxisome] <=> taurocholate [cytosol]. Bile Acid Intracellular Transport (EC 3.2.1.26), no gene assigned.
- ATP [cytosol] + H2O [cytosol] + taurocholate [extracellular] => ADP [cytosol] + H+ [cytosol] + Pi [cytosol] + taurocholate [cytosol]. Bile Acid Transport by ABCa8, encoded by ABCA8.
- 2 ATP [peroxisome] + 2 H2O [peroxisome] + taurochenodeoxycholate [peroxisome] => 2 ADP [peroxisome] + 2 H+ [peroxisome] + 2 Pi [peroxisome] + taurochenodeoxycholate [extracellular]. HMR_1861, no gene assigned. PMID 15297262, 17416343.
- taurochenodeoxycholate [extracellular] <=> taurochenodeoxycholate [cytosol]. Bile Acid Intracellular Transport (EC 4.2.1.17), no gene assigned.
- taurochenodeoxycholate [peroxisome] <=> taurochenodeoxycholate [cytosol]. Bile Acid Intracellular Transport, no gene assigned.
- NADH [mitochondria] + NADP+ [mitochondria] + H+ [inner mitochondria] => H+ [mitochondria] + NAD+ [mitochondria] + NADPH [mitochondria]. HMR_4271 (EC 1.6.1.1, 1.6.1.2), encoded by NNT. PMID 10216162, 12223207.
- H+ [cytosol] + quinidine [extracellular] => H+ [extracellular] + quinidine [cytosol]. HMR_9585, encoded by SLC67A1.
- Mg2+ [extracellular] => Mg2+ [cytosol]. HMR_9586, encoded by SLC41A2 or SLC41A1.
- Cu2+ [extracellular] => Cu2+ [cytosol]. HMR_9587, encoded by SLC31A1.
- 1-acylglycerol-chylomicron pool [extracellular] => 1-acylglycerol-chylomicron pool [cytosol]. HMR_0004, no gene assigned.
- NEFA blood pool in => 0.0048 (10Z)-heptadecenoic acid + 0.0016 (11Z,14Z)-eicosadienoic acid + 0.0016 (11Z,14Z,17Z)-eicosatrienoic acid + 0.0001 (13Z)-eicosenoic acid + 0.0001 (13Z)-octadecenoic acid + 0.0001 (13Z,16Z)-docosadienoic acid + 0.0001 (4Z,7Z,10Z,13Z,16Z)-DPA + 0.0001 (6Z,9Z)-octadecadienoic acid + 0.0001 (6Z,9Z,12Z,15Z,18Z)-TPA + 0.0001 (6Z,9Z,12Z,15Z,18Z,21Z)-THA + 0.0001 (7Z)-octadecenoic acid + 0.0001 (7Z)-tetradecenoic acid + 0.0001 (9E)-tetradecenoic acid + 0.0001 (9Z,12Z,15Z,18Z)-TTA + 0.0001 (9Z,12Z,15Z,18Z,21Z)-TPA + 0.0001 10,13,16,19-docosatetraenoic acid + 0.0001 10,13,16-docosatriynoic acid + 0.0001 12,15,18,21-tetracosatetraenoic acid + 0.0001 13,16,19-docosatrienoic acid + 0.0001 7-palmitoleic acid + 0.0001 8,11-eicosadienoic acid + 0.0001 9-eicosenoic acid + 0.0001 9-heptadecylenic acid + 0.0017 adrenic acid + 0.0137 arachidonate + 0.0007 behenic acid + 0.0005 cerotic acid + 0.0001 cis-cetoleic acid + 0.0002 cis-erucic acid + 0.0001 cis-gondoic acid + 0.0001 cis-vaccenic acid + 0.0046 DHA + 0.0025 dihomo-gamma-linolenate + 0.0019 DPA + 0.0011 eicosanoate + 0.0001 elaidate + 0.002 EPA + 0.0048 gamma-linolenate + 0.0001 henicosanoic acid + 0.0034 lauric acid + 0.0012 lignocerate + 0.071 linoleate + 0.0005 linolenate + 0.0056 margaric acid + 0.0005 mead acid + 0.0283 myristic acid + 0.0003 nervonic acid + 0.0001 nonadecylic acid + 0.3746 oleate + 0.0001 omega-3-arachidonic acid + 0.2949 palmitate + 0.0686 palmitolate + 0.003 pentadecylic acid + 0.0001 physeteric acid + 0.1031 stearate + 0.0001 stearidonic acid + 0.0002 tricosanoic acid + 0.0001 tridecylic acid + 0.0001 ximenic acid in the extracellular. HMR 0015, no gene assigned.
- (10Z)-heptadecenoic acid [extracellular] => (10Z)-heptadecenoic acid [cytosol]. HMR 0240, encoded by ENSSSCG00000003546 or FABP7 or SLC27A4 or FABP5 or SLC27A3 or ENSSSCG00000008214 or ENSSSCG00000010936 or SLC27A1 or SLC27A6 or LOC100511343 or FABP6 or ENSSSCG00000025527 or ENSSSCG00000033728 or FABP3 or FABP2 or FABP4.
- (10Z)-heptadecenoic acid [cytosol] + ATP [cytosol] + H2O [cytosol] => (10Z)-heptadecenoic acid [extracellular] + ADP [cytosol] + H+ [cytosol] + Pi [cytosol]. HMR 0243, encoded by ABCA1.
- (11Z,14Z)-eicosadienoic acid [extracellular] => (11Z,14Z)-eicosadienoic acid [cytosol]. HMR 0428, encoded by ENSSSCG00000003546 or FABP7 or SLC27A4 or FABP5 or SLC27A3 or ENSSSCG00000008214 or ENSSSCG00000010936 or SLC27A1 or SLC27A6 or LOC100511343 or FABP6 or ENSSSCG00000025527 or ENSSSCG00000033728 or FABP3 or FABP2 or FABP4.
- (11Z,14Z)-eicosadienoic acid [cytosol] + ATP [cytosol] + H2O [cytosol] => (11Z,14Z)-eicosadienoic acid [extracellular] + ADP [cytosol] + H+ [cytosol] + Pi [cytosol]. HMR 0431, encoded by ABCA1.